Organism: Microbacterium lushaniae. Proteins placed by automatic annotation (unreviewed entries).

Member: thymidylate synthase (FAD) (EC 2.1.1.148). Genes: thyX (F6J85_05850, A0A5J5JIQ3)
  dUMP + (6R)-5,10-methylene-5,6,7,8-tetrahydrofolate + NADPH + H(+) = dTMP + (6S)-5,6,7,8-tetrahydrofolate + NADP(+) [RHEA:29043]

Pathway: dTTP biosynthesis (pyrimidine metabolism) in Microbacterium lushaniae.
